A KEGG organism pathway
Organism: Mangrovibacillus cuniculi (Prokaryotes > Bacteria > Bacilli > Mangrovibacillus)
Genes are placed on KEGG's reference pathway by orthology. The organism may not use every step.

[Reaction sequence 1]
(1) L-Valine <=> 3-Methyl-2-oxobutanoic acid. L-Valine + 2-Oxoglutarate <=> 3-Methyl-2-oxobutanoic acid + L-Glutamate (R01214, EC 2.6.1.42). Catalysed by branched-chain amino acid aminotransferase: G8O30_12910.
(2) 3-Methyl-2-oxobutanoic acid => 2-Dehydropantoate. 5,10-Methylenetetrahydrofolate + 3-Methyl-2-oxobutanoic acid + H2O <=> Tetrahydrofolate + 2-Dehydropantoate (R01226, EC 2.1.2.11). Catalysed by 3-methyl-2-oxobutanoate hydroxymethyltransferase: panB (G8O30_06725).
(3) 2-Dehydropantoate <=> (R)-Pantoate. (R)-Pantoate + NADP+ <=> 2-Dehydropantoate + NADPH + H+ (R02472, EC 1.1.1.169). Catalysed by 2-dehydropantoate 2-reductase: G8O30_04370.
(4) New starting compound: L-Aspartate => beta-Alanine. L-Aspartate <=> beta-Alanine + CO2 (R00489, EC 4.1.1.11). Catalysed by aspartate 1-decarboxylase: panD (G8O30_06715).
(5) (R)-Pantoate + beta-Alanine => Pantothenate. ATP + (R)-Pantoate + beta-Alanine <=> AMP + Diphosphate + Pantothenate (R02473, EC 6.3.2.1). Catalysed by pantoate--beta-alanine ligase: G8O30_06720.

[Reaction sequence 2]
(1) Pantothenate => D-4'-Phosphopantothenate. ATP + Pantothenate <=> ADP + D-4'-Phosphopantothenate (R03018, EC 2.7.1.33). Catalysed by type III pantothenate kinase: G8O30_14060.
(2) D-4'-Phosphopantothenate => (R)-4'-Phosphopantothenoyl-L-cysteine. CTP + D-4'-Phosphopantothenate + L-Cysteine <=> CMP + Diphosphate + (R)-4'-Phosphopantothenoyl-L-cysteine (R04231, EC 6.3.2.5). Catalysed by phosphopantothenoylcysteine decarboxylase / phosphopantothenate---cysteine ligase: coaBC (G8O30_04615).
(3) (R)-4'-Phosphopantothenoyl-L-cysteine => Pantetheine 4'-phosphate. (R)-4'-Phosphopantothenoyl-L-cysteine <=> Pantetheine 4'-phosphate + CO2 (R03269, EC 4.1.1.36). Catalysed by phosphopantothenoylcysteine decarboxylase / phosphopantothenate---cysteine ligase: coaBC.
(4) Pantetheine 4'-phosphate <=> Dephospho-CoA. ATP + Pantetheine 4'-phosphate <=> Diphosphate + Dephospho-CoA (R03035, EC 2.7.7.3). Catalysed by pantetheine-phosphate adenylyltransferase: coaD (G8O30_04305).
(5) Dephospho-CoA => CoA. ATP + Dephospho-CoA <=> ADP + CoA (R00130, EC 2.7.1.24). Catalysed by dephospho-CoA kinase: G8O30_09530.

[Further reactions]
* CoA + Apo-[acyl-carrier protein] => Acyl-carrier protein + Adenosine 3',5'-bisphosphate. CoA + Apo-[acyl-carrier protein] <=> Adenosine 3',5'-bisphosphate + Acyl-carrier protein (R01625, EC 2.7.8.7). Catalysed by holo-[acyl-carrier protein] synthase: G8O30_15220.
* Pantetheine => Pantetheine 4'-phosphate. ATP + Pantetheine <=> ADP + Pantetheine 4'-phosphate (R02971, EC 2.7.1.33). Catalysed by type III pantothenate kinase: G8O30_14060.
* N-((R)-Pantothenoyl)-L-cysteine => (R)-4'-Phosphopantothenoyl-L-cysteine. ATP + N-((R)-Pantothenoyl)-L-cysteine <=> ADP + (R)-4'-Phosphopantothenoyl-L-cysteine (R04391, EC 2.7.1.33). Catalysed by type III pantothenate kinase: G8O30_14060.

This pathway is Pantothenate and CoA biosynthesis - Mangrovibacillus cuniculi.
KEGG pathway mcui00770
Class: Metabolism > Metabolism of cofactors and vitamins

[Modules complete in this genome]
* Pantothenate biosynthesis, valine/L-aspartate => pantothenate (M00119)
* Coenzyme A biosynthesis, pantothenate => CoA (M00120)
